One subsystem of EMBL GEMs Hymenobacter terrenus MIMtkLc17, a genome-scale metabolic model of Hymenobacter terrenus MIMtkLc17: 3 reactions and 2 genes.
The model file names no subsystems; reactions are grouped by the subsystem or pathway that their identifiers have in BiGG, VMH, KEGG or MetaCyc, so a group may be only a fragment of its pathway.

- 499 H2O + Starch n=1200 repeat units (300 repeat units amylose, 900 repeat units amylopectin, corresponds to potatoe starch) -> 100 D-Glucose + 100 Maltose + 300 Maltotriose in the extracellular space. Starch hydrolysis by alpha-1,4-amylase and alpha-1,6 pullulanase, encoded by WP_046244763.1 and WP_052732496.1.
- 199 H2O + Amylose (n=300 repeat units, alpha-1,4-glc) -> 100 D-Glucose + 100 Maltose in the extracellular space. Amylose hydrolysis by alpha-1,4-amylase, encoded by WP_052732496.1.
- 399 H2O + Pullulan (n=1200 repeat units, alpha-1,4 and alph-1,6 bounds) -> 400 Maltotriose in the extracellular space. Pullulane hydrolysis by alpha-1,6 pullulanase and ?, encoded by WP_046244763.1.

Genes: WP_046244763.1, WP_052732496.1

Subsystem: Starch metabolism